# Ccdc185
Organism: Mus musculus (translated from human by orthology)
Evidence: text mining, prediction, high-throughput screens or automatic expansion of pathway diagrams; not curated as such by hand
Identifier: Q3V118

Text-mined or predicted regulation:
1. Transcription factors without a cited paper, each regulates transcription of Ccdc185: Egr1, Esr1, Fos, Foxa1, Gata3 [PAZAR, DoRothEA confidence D]